A KEGG organism pathway
Organism: Rugosibacter aromaticivorans (Prokaryotes > Bacteria > Betaproteobacteria > Rugosibacter)
Projected from a reference pathway through KEGG orthologs, so not all of it need apply to this organism.

[Genes]
  PG1C_03105: serine acetyltransferase [K00640; EC 2.3.1.30]

This pathway is Exopolysaccharide biosynthesis - Rugosibacter aromaticivorans.
KEGG pathway rbu00543
Class: Metabolism > Glycan biosynthesis and metabolism
